Organism: Microbispora bryophytorum. Proteins placed by automatic annotation (unreviewed entries).

Member: glutamate--cysteine ligase (EC 6.3.2.2). Genes: egtA (GCM10011574_37320, A0A8H9LEF8)
  L-cysteine + L-glutamate + ATP = gamma-L-glutamyl-L-cysteine + ADP + phosphate + H(+) [RHEA:13285]
Member: L-histidine N(alpha)-methyltransferase (EC 2.1.1.44). Genes: egtD (GCM10011574_37350, A0A8H9LBV6)
  L-histidine + 3 S-adenosyl-L-methionine = hercynine + 3 S-adenosyl-L-homocysteine + 3 H(+) [RHEA:38471]
Member: gamma-glutamyl hercynylcysteine S-oxide synthase (EC 1.14.99.50). Genes: egtB (GCM10011574_37330, A0A8H9LEA5)
  gamma-L-glutamyl-L-cysteine + hercynine + O2 = gamma-L-glutamyl-hercynylcysteine S-oxide + H2O [RHEA:42672]
Member: gamma-glutamyl hercynylcysteine S-oxide hydrolase (EC 3.5.1.118). Genes: egtC (GCM10011574_37340, A0A8H9LHB3)
  gamma-L-glutamyl-hercynylcysteine S-oxide + H2O = S-(hercyn-2-yl)-L-cysteine S-oxide + L-glutamate [RHEA:42684]

Pathway: ergothioneine biosynthesis (amino-acid biosynthesis) in Microbispora bryophytorum.
